RNA degradation - Leptospira borgpetersenii L550
KEGG pathway lbl03018
Organism: Leptospira borgpetersenii L550 (Prokaryotes > Bacteria > Spirochaetota > Leptospira)
Derived from the reference map by orthology, which does not show that the pathway is active here.
Class: Genetic Information Processing > Folding, sorting and degradation

The correct processing, quality control and turnover of cellular RNA molecules are critical to many aspects in the expression of genetic information. In eukaryotes, two major pathways of mRNA decay exist and both pathways are initiated by poly(A) shortening of the mRNA. In the 5' to 3' pathway, this is followed by decapping which then permits the 5' to 3' exonucleolytic degradation of transcripts. In the 3' to 5' pathway, the exosome, a large multisubunit complex, plays a key role. The exosome exists in archaeal cells, too. In bacteria, endoribonuclease E, a key enzyme involved in RNA decay and processing, organizes a protein complex called degradosome. RNase E or R interacts with the phosphate-dependent exoribonuclease polynucleotide phosphorylase, DEAD-box helicases, and additional factors in the RNA-degrading complex.

## Genes
nudH (LBL_2659): NTP pyrophosphohydrolase [K08311; EC 3.6.1.-]
LBL_0536: Superfamily II DNA and RNA helicase [K03732; EC 5.6.2.7]
eno (LBL_1785): Enolase [K01689; EC 4.2.1.11]
pnp (LBL_2083): Polyribonucleotide nucleotidyltransferase [K00962; EC 2.7.7.8]
vacB (LBL_0073): Exoribonuclease R [K12573; EC 3.1.13.1]
srmB (LBL_2858): ATP-dependent RNA helicase (superfamily II) [K05592; EC 5.6.2.7]
recQ-2 (LBL_2393): ATP-dependent DNA helicase [K03654; EC 5.6.2.4]
recQ-1 (LBL_2780): DNA helicase, Superfamily II [K03654; EC 5.6.2.4]
rho (LBL_2351): Transcription termination factor Rho [K03628]
pfkA (LBL_4110): 6-phosphofructokinase [K00850; EC 2.7.1.11]
dnaK (LBL_2644): Chaperone protein, Hsp70 [K04043]
groEL (LBL_1102): GroEL chaperone [K04077; EC 5.6.1.7]
LBL_1921: Host factor I related protein [K03666]
ppk (LBL_0769): Polyphosphate kinase [K00937; EC 2.7.4.1]
pcnB (LBL_1060): tRNA nucleotidyltransferase [K00970; EC 2.7.7.19]
LBL_1760: Poly A polymerase family of protein [K00970; EC 2.7.7.19]
